Pathway: RNA degradation - Afipia carboxidovorans OM4
KEGG pathway oco03018
Organism: Afipia carboxidovorans OM4 (Prokaryotes > Bacteria > Alphaproteobacteria > Afipia)
The steps and any description are KEGG's general ones. This genome's genes are matched to them by orthology.
Class: Genetic Information Processing > Folding, sorting and degradation

The correct processing, quality control and turnover of cellular RNA molecules are critical to many aspects in the expression of genetic information. In eukaryotes, two major pathways of mRNA decay exist and both pathways are initiated by poly(A) shortening of the mRNA. In the 5' to 3' pathway, this is followed by decapping which then permits the 5' to 3' exonucleolytic degradation of transcripts. In the 3' to 5' pathway, the exosome, a large multisubunit complex, plays a key role. The exosome exists in archaeal cells, too. In bacteria, endoribonuclease E, a key enzyme involved in RNA decay and processing, organizes a protein complex called degradosome. RNase E or R interacts with the phosphate-dependent exoribonuclease polynucleotide phosphorylase, DEAD-box helicases, and additional factors in the RNA-degrading complex.

## Genes
  rppH (OCA4_c32950): RNA pyrophosphohydrolase RppH [K08311; EC 3.6.1.-]
  rne (OCA4_c20380): ribonuclease E [K08300; EC 3.1.26.12]
  eno (OCA4_c17420): enolase Eno [K01689; EC 4.2.1.11]
  pnp (OCA4_c00310): polyribonucleotide nucleotidyltransferase Pnp [K00962; EC 2.7.7.8]
  rhlE (OCA4_c07180): ATP-dependent RNA helicase RhlE [K11927; EC 5.6.2.7]
  rnr (OCA4_c22260): ribonuclease R [K12573; EC 3.1.13.1]
  rho (OCA4_c01480): transcription termination factor Rho [K03628]
  rnj (OCA4_c20820): ribonuclease J [K12574; EC 3.1.-.-]
  dnaK (OCA4_c01140): chaperone protein DnaK [K04043]
  groEL (OCA4_c08420): 60 kDa chaperonin protein [K04077; EC 5.6.1.7]
  ths (OCA4_c23510): thermosome subunit Ths [K04077; EC 5.6.1.7]
  groL2 (OCA4_c24880): 60 kDa chaperonin 2 [K04077; EC 5.6.1.7]
  hfq (OCA4_c19270): RNA-binding protein Hfq [K03666]
  ppk (OCA4_c17010): polyphosphate kinase Ppk [K00937; EC 2.7.4.1]
  OCA4_c10870: tRNA-nucleotidyltransferase, poly(A) polymerase family [K00970; EC 2.7.7.19]
